Exchange and demand reactions in Paenibacillus oralis
Subsystem of 2490856.3 (emmamglass/ProbioticsAndWomensHealth), a genome-scale metabolic model of Paenibacillus oralis. It holds 49 reactions.

Boundary reactions, extracellular, both ways: Malonate; Mn2+; L-Proline; Cl-; L-Tryptophan; Oxaloacetate; Pyridoxol; L-Phenylalanine; Ca2+; Deoxycytidine; Na+; Deoxyadenosine; Citrate; Nitrate; PAN; BIOT; Co2+; Citrulline; L-Valine; K+; Tetrathionate; Phosphate; L-Leucine; Mg; Choline; Fe2+; L-Methionine; Thiamin; Riboflavin; H+; Nitrite; H2O; Menaquinol 8; L-Alanine; L-Arginine; L-Asparagine; L-Aspartate; L-Cysteine; L-Glutamine; L-Glutamate; Glycine; L-Histidine; L-Isoleucine; L-Lysine; L-Serine; L-Threonine; L-Tyrosine; D-Glucose.

Boundary reactions, cytosol, leaves the system: Biomass.